Alanine, aspartate and glutamate metabolism in Elusimicrobia bacterium UBA1436 (metagenomic species pangenome msp_1280)
Subsystem of Gut microbiome atlas model msp_1280, a genome-scale metabolic model of Elusimicrobia bacterium UBA1436 (metagenomic species pangenome msp_1280). It holds 6 reactions.
The model file names no subsystems; reactions are grouped by the subsystem or pathway that their identifiers have in BiGG, VMH, KEGG or MetaCyc, so a group may be only a fragment of its pathway.

1. L-Glutamate:NADP+ oxidoreductase (transaminating), EC 1.4.1.13
   NADPH + 2-Oxoglutarate + L-Glutamine + H+ => NADP + 2 L-Glutamate  (cytosol)

2. L-Aspartate:2-oxoglutarate aminotransferase, EC 2.6.1.1
   2-Oxoglutarate + L-Aspartate <=> L-Glutamate + Oxaloacetate  (cytosol)

3. L-Glutamate:NADP+ oxidoreductase (deaminating), EC 1.4.1.3, 1.4.1.4
   NADPH + NH3 + 2-Oxoglutarate + H+ => H2O + NADP + L-Glutamate  (cytosol)

4. L-Aspartic acid:oxygen oxidoreductase (deaminating), EC 1.4.3.2, 1.4.3.16
   H2O + O2 + L-Aspartate => NH3 + H2O2 + Oxaloacetate  (cytosol)

5. L-Aspartate racemase, EC 5.1.1.13
   L-Aspartate <=> D-Aspartate  (cytosol)

6. L-Glutamine:D-fructose-6-phosphate aminotransferase (hexose, EC 2.6.1.16
   L-Glutamine + D-fructose-6-phosphate => L-Glutamate + D-Glucosamine phosphate  (cytosol)